Organism: Luteipulveratus halotolerans. Proteins placed by automatic annotation (unreviewed entries).

Member: 5-amino-6-(D-ribitylamino)uracil--L-tyrosine 4-hydroxyphenyl transferase (EC 2.5.1.147); 7,8-didemethyl-8-hydroxy-5-deazariboflavin synthase (EC 4.3.1.32). Genes: fbiC (VV01_09275, A0A0L6CIF5)
  5-amino-6-(D-ribitylamino)uracil + L-tyrosine + S-adenosyl-L-methionine = 5-amino-5-(4-hydroxybenzyl)-6-(D-ribitylimino)-5,6-dihydrouracil + 2-iminoacetate + 5'-deoxyadenosine + L-methionine + H(+) [RHEA:55200]
  5-amino-5-(4-hydroxybenzyl)-6-(D-ribitylimino)-5,6-dihydrouracil + S-adenosyl-L-methionine = 7,8-didemethyl-8-hydroxy-5-deazariboflavin + 5'-deoxyadenosine + L-methionine + NH4(+) + H(+) [RHEA:55204]

Pathway: coenzyme F0 biosynthesis (cofactor biosynthesis) in Luteipulveratus halotolerans.
